Pathway: Citrate cycle (TCA cycle) - Cytobacillus kochii
KEGG pathway bko00020
Organism: Cytobacillus kochii (Prokaryotes > Bacteria > Bacilli > Cytobacillus)
Derived from the reference map by orthology, which does not show that the pathway is active here.
Class: Metabolism > Carbohydrate metabolism

[Citrate cycle (TCA cycle, Krebs cycle) (module M00009, complete in this genome)]
Step 1: Acetyl-CoA + Oxaloacetate <=> Citrate. Citrate + CoA <=> Acetyl-CoA + H2O + Oxaloacetate (R00351, EC 2.3.3.1, 2.3.3.5). Catalysed by citrate synthase: CKF48_04235, CKF48_04885; 2-methylcitrate synthase: CKF48_16485.
Step 2: Citrate <=> Isocitrate. Citrate <=> cis-Aconitate + H2O (R01325, EC 4.2.1.3). Catalysed by aconitate hydratase A / 2-methylisocitrate dehydratase: acnA (CKF48_22160). Then: Isocitrate <=> cis-Aconitate + H2O (R01900, EC 4.2.1.3). Catalysed by aconitate hydratase A / 2-methylisocitrate dehydratase: acnA. Alternatively: Citrate <=> Isocitrate (R01324, EC 4.2.1.3). Catalysed by aconitate hydratase A / 2-methylisocitrate dehydratase: acnA.
Step 3: Isocitrate => 2-Oxoglutarate. Isocitrate + NADP+ <=> Oxalosuccinate + NADPH + H+ (R01899, EC 1.1.1.42). Catalysed by isocitrate dehydrogenase: CKF48_16490. Then: Oxalosuccinate <=> 2-Oxoglutarate + CO2 (R00268, EC 1.1.1.42). Catalysed by isocitrate dehydrogenase: CKF48_16490. Alternatively: Isocitrate + NADP+ <=> 2-Oxoglutarate + CO2 + NADPH + H+ (R00267, EC 1.1.1.42). Catalysed by isocitrate dehydrogenase: CKF48_16490.
Step 4: 2-Oxoglutarate + Enzyme N6-(lipoyl)lysine => [Dihydrolipoyllysine-residue succinyltransferase] S-succinyldihydrolipoyllysine. 2-Oxoglutarate + Thiamin diphosphate <=> 3-Carboxy-1-hydroxypropyl-ThPP + CO2 (R00621, EC 1.2.4.2). Catalysed by 2-oxoglutarate dehydrogenase E1 component: CKF48_20975. Then: 3-Carboxy-1-hydroxypropyl-ThPP + Enzyme N6-(lipoyl)lysine <=> [Dihydrolipoyllysine-residue succinyltransferase] S-succinyldihydrolipoyllysine + Thiamin diphosphate (R03316, EC 1.2.4.2). Catalysed by 2-oxoglutarate dehydrogenase E1 component: CKF48_20975. Alternatively: 2-Oxoglutarate + Enzyme N6-(lipoyl)lysine <=> [Dihydrolipoyllysine-residue succinyltransferase] S-succinyldihydrolipoyllysine + CO2 (R01700, EC 1.2.4.2). Catalysed by 2-oxoglutarate dehydrogenase E1 component: CKF48_20975.
Step 5: [Dihydrolipoyllysine-residue succinyltransferase] S-succinyldihydrolipoyllysine <=> Succinyl-CoA + Enzyme N6-(dihydrolipoyl)lysine. Succinyl-CoA + Enzyme N6-(dihydrolipoyl)lysine <=> CoA + [Dihydrolipoyllysine-residue succinyltransferase] S-succinyldihydrolipoyllysine (R02570, EC 2.3.1.61). Catalysed by 2-oxoglutarate dehydrogenase E2 component (dihydrolipoamide succinyltransferase): CKF48_20980.
Step 6: Enzyme N6-(dihydrolipoyl)lysine <=> Enzyme N6-(lipoyl)lysine. Enzyme N6-(dihydrolipoyl)lysine + NAD+ <=> Enzyme N6-(lipoyl)lysine + NADH + H+ (R07618, EC 1.8.1.4). Catalysed by dihydrolipoyl dehydrogenase: lpdA (CKF48_01425), CKF48_14870, lpdA (CKF48_18320).
* Alternative to steps 4-5: 2-Oxoglutarate <=> Succinyl-CoA. 2 Reduced ferredoxin + Succinyl-CoA + CO2 + 2 H+ <=> 2 Oxidized ferredoxin + 2-Oxoglutarate + CoA (R01197, EC 1.2.7.11, 1.2.7.3). Catalysed by 2-oxoglutarate/2-oxoacid ferredoxin oxidoreductase subunit alpha: CKF48_00215; 2-oxoglutarate/2-oxoacid ferredoxin oxidoreductase subunit beta: CKF48_00210.
Step 7: Succinyl-CoA <=> Succinate. ATP + Succinate + CoA <=> ADP + Orthophosphate + Succinyl-CoA (R00405, EC 6.2.1.5). Catalysed by succinyl-CoA synthetase alpha subunit: CKF48_00675; succinyl-CoA synthetase beta subunit: CKF48_00680. Alternatively: Succinyl-CoA + Acetate <=> Acetyl-CoA + Succinate (R10343, EC 2.8.3.18). Catalysed by succinyl-CoA:acetate CoA-transferase: CKF48_04050.
Step 8: Succinate <=> Fumarate. Quinone + Succinate <=> Hydroquinone + Fumarate (R02164, EC 1.3.5.1). Catalysed by succinate dehydrogenase flavoprotein subunit: CKF48_16710; succinate dehydrogenase iron-sulfur subunit: CKF48_16715; succinate dehydrogenase cytochrome b subunit: CKF48_16705.
Step 9: Fumarate <=> (S)-Malate. (S)-Malate <=> Fumarate + H2O (R01082, EC 4.2.1.2). Catalysed by fumarate hydratase, class I: CKF48_03670; fumarate hydratase subunit alpha: CKF48_22355; fumarate hydratase subunit beta: CKF48_22350; fumarate hydratase, class II: fumC (CKF48_02820).
Step 10: (S)-Malate => Oxaloacetate. (S)-Malate + NAD+ <=> Oxaloacetate + NADH + H+ (R00342, EC 1.1.1.37). Catalysed by malate dehydrogenase: mdh (CKF48_16495). Alternatively: (S)-Malate + Quinone <=> Oxaloacetate + Hydroquinone (R00361, EC 1.1.5.4). Catalysed by malate dehydrogenase (quinone): CKF48_11255.

[Pyruvate oxidation, pyruvate => acetyl-CoA (module M00307, complete in this genome)]
Step 1: Pyruvate + Thiamin diphosphate => 2-(alpha-Hydroxyethyl)thiamine diphosphate. Pyruvate + Thiamin diphosphate <=> 2-(alpha-Hydroxyethyl)thiamine diphosphate + CO2 (R00014, EC 1.2.4.1). Catalysed by pyruvate dehydrogenase E1 component subunit alpha: pdhA (CKF48_01440); pyruvate dehydrogenase E1 component subunit beta: CKF48_01435.
Step 2: 2-(alpha-Hydroxyethyl)thiamine diphosphate + Enzyme N6-(lipoyl)lysine <=> [Dihydrolipoyllysine-residue acetyltransferase] S-acetyldihydrolipoyllysine + Thiamin diphosphate (R03270, EC 1.2.4.1). Catalysed by pyruvate dehydrogenase E1 component subunit alpha: pdhA; pyruvate dehydrogenase E1 component subunit beta: CKF48_01435.
Step 3: [Dihydrolipoyllysine-residue acetyltransferase] S-acetyldihydrolipoyllysine <=> Acetyl-CoA + Enzyme N6-(dihydrolipoyl)lysine. Acetyl-CoA + Enzyme N6-(dihydrolipoyl)lysine <=> CoA + [Dihydrolipoyllysine-residue acetyltransferase] S-acetyldihydrolipoyllysine (R02569, EC 2.3.1.12). Catalysed by pyruvate dehydrogenase E2 component (dihydrolipoyllysine-residue acetyltransferase): CKF48_01430.
* Alternative to steps 1-3: Pyruvate => Acetyl-CoA. Pyruvate + CoA + NAD+ <=> Acetyl-CoA + CO2 + NADH + H+ (R00209, EC 1.2.1.104). Catalysed by pyruvate dehydrogenase E1 component subunit alpha: pdhA; pyruvate dehydrogenase E1 component subunit beta: CKF48_01435; dihydrolipoyl dehydrogenase: lpdA, CKF48_14870; pyruvate dehydrogenase E2 component (dihydrolipoyllysine-residue acetyltransferase): CKF48_01430. Alternatively: 2 Reduced ferredoxin + Acetyl-CoA + CO2 + 2 H+ <=> 2 Oxidized ferredoxin + Pyruvate + CoA (R01196, EC 1.2.7.11). Catalysed by 2-oxoglutarate/2-oxoacid ferredoxin oxidoreductase subunit alpha: CKF48_00215; 2-oxoglutarate/2-oxoacid ferredoxin oxidoreductase subunit beta: CKF48_00210.
Step 4: Enzyme N6-(dihydrolipoyl)lysine <=> Enzyme N6-(lipoyl)lysine. Reaction R07618 (lpdA, CKF48_14870), as in step 6 of module M00009.

[Further reactions]
* Oxaloacetate => Phosphoenolpyruvate. ATP + Oxaloacetate <=> ADP + Phosphoenolpyruvate + CO2 (R00341, EC 4.1.1.49). Catalysed by phosphoenolpyruvate carboxykinase (ATP): pckA (CKF48_15670).
* Pyruvate => Oxaloacetate. ATP + Pyruvate + HCO3- <=> ADP + Orthophosphate + Oxaloacetate (R00344, EC 6.4.1.1). Catalysed by pyruvate carboxylase: pyc (CKF48_01305).

[Modules complete in this genome]
* Citrate cycle, first carbon oxidation, oxaloacetate => 2-oxoglutarate (M00010)
* Citrate cycle, second carbon oxidation, 2-oxoglutarate => oxaloacetate (M00011)
* Gluconeogenesis, oxaloacetate => fructose-6P (M00003)
* Citrate cycle (TCA cycle, Krebs cycle) (M00009)
* Pyruvate oxidation, pyruvate => acetyl-CoA (M00307)
* Methylcitrate cycle (M00982)
